Purine and Pyrimidine Biosynthesis in Mycolicibacterium sp.
Subsystem of Mycolicibacterium sp. 46.1-1 (Dengtongchu/Genome-metabolic-model), a genome-scale metabolic model of Mycolicibacterium sp.. It holds 23 reactions and 30 genes.
The model file names no subsystems; reactions are grouped by the subsystem or pathway that their identifiers have in BiGG, VMH, KEGG or MetaCyc, so a group may be only a fragment of its pathway.

1. Adenylosuccinate synthase, EC 6.3.4.4
   L-Aspartate + GTP + IMP → N6-(1,2-Dicarboxyethyl)-AMP + GDP + 2 H+ + Phosphate  (cytosol)
   Genes: NODE_10_length_189816_cov_58_594095_179

2. Adenylsuccinate lyase, EC 4.3.2.2
   N6-(1,2-Dicarboxyethyl)-AMP ⇌ AMP + Fumarate  (cytosol)
   Genes: NODE_1_length_707657_cov_58_370032_512

3. Adenylosuccinate lyase, EC 4.3.2.2
   (S)-2-[5-Amino-1-(5-phospho-D-ribosyl)imidazole-4-carboxamido]succinate ⇌ 5-Amino-1-(5-Phospho-D-ribosyl)imidazole-4-carboxamide + Fumarate  (cytosol)
   Genes: NODE_1_length_707657_cov_58_370032_512

4. Phosphoribosylaminoimidazolecarboxamide formyltransferase, EC 2.1.2.3
   10-Formyltetrahydrofolate + 5-Amino-1-(5-Phospho-D-ribosyl)imidazole-4-carboxamide ⇌ 5-Formamido-1-(5-phospho-D-ribosyl)imidazole-4-carboxamide + 5,6,7,8-Tetrahydrofolate  (cytosol)
   Genes: NODE_1_length_707657_cov_58_370032_125

5. IMP cyclohydrolase, EC 2.1.2.3, 3.5.4.10
   H2O + IMP ⇌ 5-Formamido-1-(5-phospho-D-ribosyl)imidazole-4-carboxamide  (cytosol)
   Genes: NODE_1_length_707657_cov_58_370032_125

6. Phosphoribosylglycinamide formyltransferase, EC 2.1.2.2
   10-Formyltetrahydrofolate + N1-(5-Phospho-D-ribosyl)glycinamide ⇌ N2-Formyl-N1-(5-phospho-D-ribosyl)glycinamide + H+ + 5,6,7,8-Tetrahydrofolate  (cytosol)
   Genes: NODE_1_length_707657_cov_58_370032_126 or NODE_23_length_83537_cov_54_584434_60

7. Phosphoribosylformylglycinamidine synthase, EC 6.3.5.3
   ATP + N2-Formyl-N1-(5-phospho-D-ribosyl)glycinamide + L-Glutamine + H2O → ADP + 2-(Formamido)-N1-(5-phospho-D-ribosyl)acetamidine + L-Glutamate + 2 H+ + Phosphate  (cytosol)
   Genes: NODE_1_length_707657_cov_58_370032_500 or (NODE_1_length_707657_cov_58_370032_484 and NODE_1_length_707657_cov_58_370032_499)

8. Phosphoribosylaminoimidazole synthase, EC 6.3.3.1
   ATP + 2-(Formamido)-N1-(5-phospho-D-ribosyl)acetamidine → ADP + 5-amino-1-(5-phospho-D-ribosyl)imidazole + H+ + Phosphate  (cytosol)
   Genes: NODE_1_length_707657_cov_58_370032_477

9. Aspartate carbamoyltransferase, EC 2.1.3.2
   L-Aspartate + Carbamoyl phosphate → N-Carbamoyl-L-aspartate + H+ + Phosphate  (cytosol)
   Genes: NODE_4_length_441011_cov_45_197892_331

10. Dihydroorotase, EC 3.5.2.3
   (S)-Dihydroorotate + H2O ⇌ N-Carbamoyl-L-aspartate + H+  (cytosol)
   Genes: NODE_4_length_441011_cov_45_197892_330

11. CTP synthase (glutamine), EC 6.3.4.2
   ATP + L-Glutamine + H2O + UTP → ADP + CTP + L-Glutamate + 2 H+ + Phosphate  (cytosol)
   Genes: NODE_29_length_58942_cov_44_936339_43

12. Dihydoorotic acid dehydrogenase (quinone8)
   (S)-Dihydroorotate + Ubiquinone-8 → Orotate + Ubiquinol-8  (cytosol)
   Genes: NODE_4_length_441011_cov_45_197892_141

13. Orotate phosphoribosyltransferase, EC 2.4.2.10
   Orotidine 5'-phosphate + Diphosphate ⇌ Orotate + 5-Phospho-alpha-D-ribose 1-diphosphate  (cytosol)
   Genes: NODE_3_length_455574_cov_64_963465_3

14. Glutamine phosphoribosyldiphosphate amidotransferase, EC 2.4.2.14
   L-Glutamine + H2O + 5-Phospho-alpha-D-ribose 1-diphosphate → L-Glutamate + Diphosphate + 5-Phospho-beta-D-ribosylamine  (cytosol)
   Genes: NODE_1_length_707657_cov_58_370032_478

15. Phosphoribosylglycinamide synthase, EC 6.3.4.13
   ATP + Glycine + 5-Phospho-beta-D-ribosylamine ⇌ ADP + N1-(5-Phospho-D-ribosyl)glycinamide + H+ + Phosphate  (cytosol)
   Genes: NODE_1_length_707657_cov_58_370032_515

16. GAR transformylase-T, EC 2.1.2.-
   ATP + Formate + N1-(5-Phospho-D-ribosyl)glycinamide → ADP + N2-Formyl-N1-(5-phospho-D-ribosyl)glycinamide + H+ + Phosphate  (cytosol)
   Genes: NODE_23_length_83537_cov_54_584434_60 or NODE_2_length_509190_cov_56_511901_4

17. Dihydoorotic acid dehydrogenase  irreversible, EC 1.3.99.11
   (S)-Dihydroorotate + O2 → Hydrogen peroxide + Orotate  (cytosol)
   Genes: NODE_4_length_441011_cov_45_197892_141

18. IMP dehydrogenase, EC 1.1.1.205
   H2O + IMP + NAD+ → H+ + NADH + Xanthosine 5'-phosphate  (cytosol)
   Genes: NODE_16_length_133867_cov_46_403011_128 or NODE_9_length_201676_cov_58_507781_204 or (NODE_14_length_142197_cov_45_581247_110 and NODE_6_length_326957_cov_53_616482_250 and NODE_6_length_326957_cov_53_616482_251)

19. GMP synthase, EC 6.3.5.2
   ATP + Ammonium + Xanthosine 5'-phosphate → AMP + GMP + 2 H+ + Diphosphate  (cytosol)
   Genes: NODE_21_length_93522_cov_47_104899_37

20. GMP synthase, EC 6.3.5.2
   ATP + L-Glutamine + H2O + Xanthosine 5'-phosphate → AMP + L-Glutamate + GMP + 2 H+ + Diphosphate  (cytosol)
   Genes: NODE_21_length_93522_cov_47_104899_37 or NODE_6_length_326957_cov_53_616482_241

21. Orotidine-5'-phosphate decarboxylase, EC 4.1.1.23
   H+ + Orotidine 5'-phosphate → CO2 + UMP  (cytosol)
   Genes: NODE_4_length_441011_cov_45_197892_326

22. Phosphoribosylaminoimidazolesuccinocarboxamide synthase, EC 6.3.2.6
   5-amino-1-(5-phospho-D-ribosyl)imidazole-4-carboxylate + L-Aspartate + ATP → (S)-2-[5-Amino-1-(5-phospho-D-ribosyl)imidazole-4-carboxamido]succinate + ADP + H+ + Phosphate  (cytosol)
   Genes: NODE_1_length_707657_cov_58_370032_508

23. YUMP synthetase
   Alpha-D-Ribose 5-phosphate + Uracil ⇌ H2O + Pseudouridine 5 phosphate  (cytosol)
   Genes: NODE_29_length_58942_cov_44_936339_33 or NODE_2_length_509190_cov_56_511901_486 or NODE_6_length_326957_cov_53_616482_124 or NODE_7_length_251839_cov_47_709001_94

Genes: NODE_1_length_707657_cov_58_370032_512, NODE_10_length_189816_cov_58_594095_179, NODE_1_length_707657_cov_58_370032_125, NODE_4_length_441011_cov_45_197892_331, NODE_29_length_58942_cov_44_936339_43, NODE_4_length_441011_cov_45_197892_141, NODE_4_length_441011_cov_45_197892_330, NODE_1_length_707657_cov_58_370032_126, NODE_23_length_83537_cov_54_584434_60, NODE_2_length_509190_cov_56_511901_4, NODE_1_length_707657_cov_58_370032_478, NODE_21_length_93522_cov_47_104899_37, NODE_6_length_326957_cov_53_616482_241, NODE_16_length_133867_cov_46_403011_128, NODE_9_length_201676_cov_58_507781_204, NODE_14_length_142197_cov_45_581247_110, NODE_6_length_326957_cov_53_616482_250, NODE_6_length_326957_cov_53_616482_251, NODE_4_length_441011_cov_45_197892_326, NODE_3_length_455574_cov_64_963465_3, NODE_1_length_707657_cov_58_370032_515, NODE_1_length_707657_cov_58_370032_477, NODE_1_length_707657_cov_58_370032_508, NODE_1_length_707657_cov_58_370032_500, NODE_1_length_707657_cov_58_370032_484, NODE_1_length_707657_cov_58_370032_499, NODE_29_length_58942_cov_44_936339_33, NODE_2_length_509190_cov_56_511901_486, NODE_6_length_326957_cov_53_616482_124, NODE_7_length_251839_cov_47_709001_94